MapMan bin: RNA processing > RNA modification > mRNA polyadenylation > Cleavage and Polyadenylation Specificity Factor (CPSF) complex > ubiquitin ligase component PQT3/MPE1
Species: Spirodela polyrhiza
Database: MapMan bin assignment (MapMan store resource 545)
Identifier: 16.2.2.2.8
Parent bin: RNA processing > RNA modification > mRNA polyadenylation > Cleavage and Polyadenylation Specificity Factor (CPSF) complex

Genes assigned to this bin (1):
- spipo15g0011700
